EMBL GEMs Cesiribacter andamanensis AMV16: Lipids
Organism: Cesiribacter andamanensis AMV16
6 reactions and 5 genes.
The model file names no subsystems; reactions are grouped by the subsystem or pathway that their identifiers have in BiGG, VMH, KEGG or MetaCyc, so a group may be only a fragment of its pathway.

reaction | equation | compartment | EC | gene rule | PMID
Acetyl CoA C acyltransferase  decanoyl CoA | Acetyl-CoA + Decanoyl CoA <-> 3-Oxododecanoyl-CoA + CoA | cytosol | 2.3.1.16 | WP_009193592.1 | -
Acetyl CoA C acyltransferase  dodecanoyl CoA | Acetyl-CoA + Dodecanoyl CoA n C120CoA <-> 3-Oxotetradecanoyl-CoA + CoA | cytosol | - | WP_009193592.1 | -
Acyl CoA dehydrogenase  2 methylbutnoyl CoA | O2 + 2 2-Methylbutanoyl-CoA -> 2 H2O + 2 Trans-2-Methylbut-2-enoyl-CoA | cytosol | 1.3.99.2 | WP_009193593.1 or WP_009194503.1 | -
Acyl CoA dehydrogenase  decanoyl CoA | NAD+ + Decanoyl CoA <-> Trans-Dec-2-enoyl-CoA + H+ + NADH | cytosol | 1.1.1, 1.3.99.3 | WP_009194503.1 | -
Acyl CoA dehydrogenase  dodecanoyl CoA | NAD+ + Dodecanoyl CoA n C120CoA <-> H+ + NADH + Trans Dodec 2 enoyl CoA | cytosol | - | WP_009194503.1 | -
B-ketoacyl synthetase (n-C14:0) | Acetyl-CoA + 17 H+ + 6 Malonyl-CoA + 12 NADPH -> 6 CO2 + 7 CoA + 5 H2O + 12 NADP+ + Tetradecanoate (n-C14:0) | cytosol | 2.3.1.41 | WP_009195175.1 and WP_009196711.1 | -

Genes: WP_009193592.1, WP_009193593.1, WP_009194503.1, WP_009195175.1, WP_009196711.1